# Oxidative phosphorylation - Paraburkholderia tropica
KEGG pathway ptro00190
Organism: Paraburkholderia tropica (Prokaryotes > Bacteria > Betaproteobacteria > Paraburkholderia)
Derived from the reference map by orthology, which does not show that the pathway is active here.
Class: Metabolism > Energy metabolism

Reactions:
Succinate + Quinone => Fumarate + Hydroquinone. Quinone + Succinate <=> Hydroquinone + Fumarate (R02164, EC 1.3.5.1). Catalysed by succinate dehydrogenase flavoprotein subunit: G5S35_21970, G5S35_23990; succinate dehydrogenase iron-sulfur subunit: G5S35_21975, G5S35_23995; succinate dehydrogenase cytochrome b subunit: sdhC (G5S35_21960), sdhC (G5S35_23980); succinate dehydrogenase membrane anchor subunit: sdhD (G5S35_21965), sdhD (G5S35_23985).
Ubiquinone + NADH + H+ => Ubiquinol + NAD+. Ubiquinone + NADH + H+ + 4 H+ <=> Ubiquinol + NAD+ + 4 H+ (R11945, EC 7.1.1.2). Catalysed by NADH-quinone oxidoreductase subunit A: G5S35_04830; NADH-quinone oxidoreductase subunit B: G5S35_04835; NADH-quinone oxidoreductase subunit C: G5S35_04840; NADH-quinone oxidoreductase subunit D: G5S35_04845; NADH-quinone oxidoreductase subunit E: nuoE (G5S35_04850); NADH-quinone oxidoreductase subunit F: nuoF (G5S35_04855); NADH-quinone oxidoreductase subunit G: G5S35_04860; NADH-quinone oxidoreductase subunit H: nuoH (G5S35_04865); NADH-quinone oxidoreductase subunit I: nuoI (G5S35_04870); NADH-quinone oxidoreductase subunit J: G5S35_04875; NADH-quinone oxidoreductase subunit K: nuoK (G5S35_04880); NADH-quinone oxidoreductase subunit L: nuoL (G5S35_04885); NADH-quinone oxidoreductase subunit M: G5S35_04890, G5S35_17830; NADH-quinone oxidoreductase subunit N: nuoN (G5S35_04895).

Other genes on the map:
G5S35_00595: cytochrome c [K08738]
coxB (G5S35_01285): cytochrome c oxidase subunit II [K02275; EC 7.1.1.9]
ctaD (G5S35_01290): cytochrome c oxidase subunit I [K02274; EC 7.1.1.9]
G5S35_01300: cytochrome c oxidase assembly protein subunit 11 [K02258]
G5S35_01310: cytochrome c oxidase subunit III [K02276; EC 7.1.1.9]
G5S35_01330: heme a synthase [K02259; EC 1.17.99.9]
G5S35_01335: heme o synthase [K02257; EC 2.5.1.141]
cydX (G5S35_01385): cytochrome bd-I oxidase subunit CydX [K00424; EC 7.1.1.7]
cydB (G5S35_01390): cytochrome d ubiquinol oxidase subunit II [K00426; EC 7.1.1.7]
G5S35_01395: cytochrome bd ubiquinol oxidase subunit I [K00425; EC 7.1.1.7]
G5S35_03435: cytochrome c [K08738]
ppa (G5S35_03705): inorganic diphosphatase [K01507; EC 3.6.1.1]
G5S35_07965: cytochrome c oxidase subunit II [K02275; EC 7.1.1.9]
ppk1 (G5S35_09695): polyphosphate kinase 1 [K00937; EC 2.7.4.1]
G5S35_12955: ubiquinol-cytochrome c reductase cytochrome c1 subunit [K00413]
G5S35_12960: ubiquinol-cytochrome c reductase cytochrome b subunit [K00412]
petA (G5S35_12965): ubiquinol-cytochrome c reductase iron-sulfur subunit [K00411; EC 7.1.1.8]
G5S35_14400: F-type H+-transporting ATPase subunit epsilon [K02114]
atpD (G5S35_14405): F0F1 ATP synthase subunit beta [K02112; EC 7.1.2.2, 7.2.2.1]
atpG (G5S35_14410): F0F1 ATP synthase subunit gamma [K02115]
G5S35_14415: F-type H+/Na+-transporting ATPase subunit alpha [K02111; EC 7.1.2.2, 7.2.2.1]
G5S35_14420: F-type H+-transporting ATPase subunit delta [K02113]
G5S35_14425: F-type H+-transporting ATPase subunit b [K02109]
atpE (G5S35_14430): F0F1 ATP synthase subunit C [K02110]
atpB (G5S35_14435): F0F1 ATP synthase subunit A [K02108]
cyoA (G5S35_15865): ubiquinol oxidase subunit II [K02297; EC 7.1.1.3]
cyoB (G5S35_15870): cytochrome o ubiquinol oxidase subunit I [K02298; EC 7.1.1.3]
cyoC (G5S35_15875): cytochrome o ubiquinol oxidase subunit III [K02299]
cyoD (G5S35_15880): cytochrome o ubiquinol oxidase subunit IV [K02300]
G5S35_16125: cytochrome c oxidase subunit II [K02275; EC 7.1.1.9]
G5S35_16130: cytochrome c oxidase subunit I [K02274; EC 7.1.1.9]
G5S35_16685: cytochrome c [K08738]
cyoD (G5S35_17810): cytochrome o ubiquinol oxidase subunit IV [K02300]
cyoC (G5S35_17815): cytochrome o ubiquinol oxidase subunit III [K02299]
cyoB (G5S35_17820): cytochrome o ubiquinol oxidase subunit I [K02298; EC 7.1.1.3]
cyoA (G5S35_17825): ubiquinol oxidase subunit II [K02297; EC 7.1.1.3]
G5S35_18870: cytochrome bd ubiquinol oxidase subunit I [K00425; EC 7.1.1.7]
cydB (G5S35_18875): cytochrome d ubiquinol oxidase subunit II [K00426; EC 7.1.1.7]
ppk2 (G5S35_19470): polyphosphate kinase 2 [K22468; EC 2.7.4.34]
cyoB (G5S35_20085): cytochrome o ubiquinol oxidase subunit I [K02298; EC 7.1.1.3]
cyoA (G5S35_20090): ubiquinol oxidase subunit II [K02297; EC 7.1.1.3]
ppk2 (G5S35_22210): polyphosphate kinase 2 [K22468; EC 2.7.4.34]
G5S35_22515: NADH:quinone reductase (non-electrogenic) [K03885; EC 1.6.5.9]
G5S35_23145: NADH:quinone reductase (non-electrogenic) [K03885; EC 1.6.5.9]
G5S35_24565: cytochrome bd ubiquinol oxidase subunit I [K00425; EC 7.1.1.7]
cydB (G5S35_24570): cytochrome d ubiquinol oxidase subunit II [K00426; EC 7.1.1.7]
G5S35_27070: NADH:quinone reductase (non-electrogenic) [K03885; EC 1.6.5.9]
G5S35_29490: heme o synthase [K02257; EC 2.5.1.141]
ppk2 (G5S35_29885): polyphosphate kinase 2 [K22468; EC 2.7.4.34]

Compounds on the reference map, across all species:
H2O; ATP; NAD+; NADH; Oxygen; ADP; Orthophosphate; Diphosphate; Succinate; H+; Fumarate; Triphosphate

Modules complete in this genome:
Cytochrome bd ubiquinol oxidase (M00153)
NADH:quinone oxidoreductase, prokaryotes (M00144)
Succinate dehydrogenase, prokaryotes (M00149)
Cytochrome bc1 complex respiratory unit (M00151)
Cytochrome c oxidase, prokaryotes (M00155)
Cytochrome o ubiquinol oxidase (M00417)
F-type ATPase, prokaryotes and chloroplasts (M00157)
